A KEGG organism pathway
Organism: Rhodocaloribacter litoris (Prokaryotes > Bacteria > Rhodothermota > Rhodocaloribacter)
Derived from the reference map by orthology, which does not show that the pathway is active here.
Only part of this genome's gene assignments is listed here.

[Reaction sequence 1 (genes listed for only part of it)]
1. D-Glucose 1-phosphate => UDP-glucose. Reaction R00289.
2. UDP-glucose => Amylose. Reaction R00292.
3. From the substrate of step 1: D-Glucose 1-phosphate => ADP-glucose. ATP + D-Glucose 1-phosphate <=> Diphosphate + ADP-glucose (R00948, EC 2.7.7.27). Catalysed by glucose-1-phosphate adenylyltransferase: GQ464_001595.
4. ADP-glucose => Amylose. ADP-glucose + Amylose <=> ADP + Amylose (R02421, EC 2.4.1.21). Catalysed by starch synthase: GQ464_001615, glgA (GQ464_005190).
5. Amylose <=> Starch (R02110, EC 2.4.1.18). Catalysed by 1,4-alpha-glucan branching enzyme: glgB (GQ464_014335).

[Reaction sequence 2]
1. Starch => D-Glucose 1-phosphate. Starch + Orthophosphate <=> Amylose + D-Glucose 1-phosphate (R02111, EC 2.4.1.1). Catalysed by glycogen phosphorylase: glgP (GQ464_005725); 4-alpha-glucanotransferase: malQ (GQ464_014440); pullulanase: GQ464_013140.
2. D-Glucose 1-phosphate <=> D-Glucose 6-phosphate (R08639, EC 5.4.2.2). Catalysed by phosphoglucomutase: GQ464_013795.

[Further reactions]
  Starch => Maltodextrin. Starch + n H2O <=> (n+1) Maltodextrin (R11261, EC 3.2.1.68). Catalysed by isoamylase: glgX (GQ464_013025), glgX (GQ464_013530).
  D-Glucose => D-Glucose 6-phosphate. ATP + D-Glucose <=> ADP + D-Glucose 6-phosphate (R00299, EC 2.7.1.2). Catalysed by glucokinase: GQ464_001645, GQ464_005025, GQ464_018600.
  alpha,alpha-Trehalose => D-Glucose. alpha,alpha-Trehalose + H2O <=> 2 D-Glucose (R00010, EC 3.2.1.28). Catalysed by alpha,alpha-trehalase: GQ464_006565.
  D-Glucose 6-phosphate <=> D-Fructose 6-phosphate (R00771, EC 5.3.1.9). Catalysed by glucose-6-phosphate isomerase: GQ464_010000.
  Cellobiose => D-Glucose. Cellobiose + H2O <=> 2 D-Glucose (R00306, EC 3.2.1.21). Catalysed by beta-glucosidase: GQ464_000035, GQ464_000275, GQ464_000410, GQ464_015515, GQ464_017365; beta-glucosidase: GQ464_017400.
  Cellulose => Cellodextrin. Cellulose + H2O <=> Cellulose + Cellodextrin (R11307, EC 3.2.1.4). Catalysed by endoglucanase: GQ464_000415, GQ464_014085.
  Cellodextrin => Cellobiose + D-Glucose. Cellodextrin + (n-2) H2O <=> (n-2) D-Glucose + Cellobiose (R02887, EC 3.2.1.21). Catalysed by beta-glucosidase: GQ464_000035, GQ464_000275, GQ464_000410, GQ464_015515, GQ464_017365; beta-glucosidase: GQ464_017400.
  Cellodextrin <=> Cellobiose (R11308, EC 3.2.1.4). Catalysed by endoglucanase: GQ464_000415, GQ464_014085.
  Starch <=> Dextrin + Maltose (R02112, EC 3.2.1.1, 3.2.1.133). Catalysed by alpha-amylase: GQ464_002505, GQ464_005640; cyclomaltodextrinase / maltogenic alpha-amylase / neopullulanase: GQ464_005655, GQ464_007340.
  Maltose => D-Glucose + Amylose. Amylose + n D-Glucose <=> n Maltose (R05196, EC 2.4.1.25). Catalysed by 4-alpha-glucanotransferase: malQ.
  Cyclomaltodextrin => Maltodextrin. Cyclomaltodextrin + H2O <=> Maltodextrin (R03122, EC 3.2.1.54). Catalysed by cyclomaltodextrinase / maltogenic alpha-amylase / neopullulanase: GQ464_005655, GQ464_007340.
  Maltodextrin => Maltose. Maltodextrin + H2O <=> Maltose (R11262, EC 3.2.1.1, 3.2.1.133). Catalysed by alpha-amylase: GQ464_002505, GQ464_005640; cyclomaltodextrinase / maltogenic alpha-amylase / neopullulanase: GQ464_005655, GQ464_007340.
  UDP-glucose => Sucrose 6'-phosphate. UDP-glucose + D-Fructose 6-phosphate <=> UDP + Sucrose 6'-phosphate (R00766, EC 2.4.1.14). Catalysed by sucrose-phosphate synthase: GQ464_014420.
  D-Fructose => D-Fructose 6-phosphate. ATP + D-Fructose <=> ADP + D-Fructose 6-phosphate (R00760, EC 2.7.1.4). Catalysed by fructokinase: GQ464_012355.
  Sucrose => D-Fructose + Amylose. Sucrose + Amylose <=> D-Fructose + Amylose (R01823, EC 2.4.1.4). Catalysed by amylosucrase: GQ464_006555.
  beta-D-Glucoside => D-Glucose. beta-D-Glucoside + H2O <=> D-Glucose + ROH (R03527, EC 3.2.1.21). Catalysed by beta-glucosidase: GQ464_000035, GQ464_000275, GQ464_000410, GQ464_015515, GQ464_017365; beta-glucosidase: GQ464_017400.

Name of this pathway: Starch and sucrose metabolism - Rhodocaloribacter litoris
KEGG pathway rlo00500
Class: Metabolism > Carbohydrate metabolism

[Modules complete in this genome]
  Glycogen degradation, glycogen => glucose-6P (M00855)
  Glycogen biosynthesis, glucose-1P => glycogen/starch (M00854)
